# Cationic antimicrobial peptide (CAMP) resistance - Pseudomonas cucumis
KEGG pathway pcuc01503
Organism: Pseudomonas cucumis (Prokaryotes > Bacteria > other Gammaproteobacteria > Pseudomonas)
The steps and any description are KEGG's general ones. This genome's genes are matched to them by orthology.
Only part of this genome's gene assignments is listed here.
Class: Human Diseases > Drug resistance: antimicrobial

## Interactions and regulation (reference wiring, genes placed by orthology)
- C18G peptide activates PSH97_07360 [phoQ].
- Polymyxin B (INN)/Colistin (INN) activates PSH97_12605 [parS].
- PSH97_13910 [prtC]/PSH97_23205 [prtC] inhibits LL-37.
- PSH97_14505 [acrA]/PSH97_22035 [acrA] binds PSH97_02300 [tolC]/PSH97_15935 [tolC].
- lpxA activates KDO2-lipid A.

## Genes
- lpxA (PSH97_05360): acyl-ACP--UDP-N-acetylglucosamine O-acyltransferase [K00677; EC 2.3.1.129]
- PSH97_13910: serralysin family metalloprotease [K01406; EC 3.4.24.40]
- PSH97_23205: M10 family metallopeptidase [K01406; EC 3.4.24.40]
- PSH97_02450: N-acetylmuramoyl-L-alanine amidase [K01448; EC 3.5.1.28]
- PSH97_28135: N-acetylmuramoyl-L-alanine amidase [K01448; EC 3.5.1.28]
- PSH97_14505: efflux RND transporter periplasmic adaptor subunit [K03585]
- PSH97_22035: efflux RND transporter periplasmic adaptor subunit [K03585]
- dsbA (PSH97_00280): thiol:disulfide interchange protein DsbA [K03673; EC 1.8.4.15]
- PSH97_06670: phosphoethanolamine--lipid A transferase [K03760; EC 2.7.8.43]
- PSH97_21120: peptidylprolyl isomerase A [K03767; EC 5.2.1.8]
- PSH97_06565: DegQ family serine endoprotease [K04771; EC 3.4.21.107]
- PSH97_07360: ATP-binding protein [K07637; EC 2.7.13.3]
- PSH97_02300: TolC family outer membrane protein [K12340]
- PSH97_15935: TolC family outer membrane protein [K12340]
- arnE (PSH97_14345): undecaprenyl phosphate-alpha-L-ara4N flippase subunit ArnE [K12962]
- arnF (PSH97_14350): undecaprenyl phosphate-alpha-L-ara4N flippase subunit ArnF [K12963]
- mprF (PSH97_05775): bifunctional lysylphosphatidylglycerol flippase\/synthetase MprF [K14205; EC 2.3.2.3]
- PSH97_12605: ATP-binding protein [K18072; EC 2.7.13.3]
